# Cell cycle organisation > organelle division > plastid division > peptidoglycan system > UDP-N-acetylmuramic acid pentapeptide formation > D-alanine:D-alanine ligase (DDL)

Organism: Quercus lobata
Source: MapMan bin assignment (PLAZA 5.0)

Genes assigned to this bin (1):
- LOC115953263 (D-alanine-D-alanine ligase family)

Identifier: 13.6.1.8.2.5
Parent bin: Cell cycle organisation > organelle division > plastid division > peptidoglycan system > UDP-N-acetylmuramic acid pentapeptide formation
